Organism: Rattus norvegicus (translated from human by orthology)
Evidence: text mining, prediction, high-throughput screens or automatic expansion of pathway diagrams; not curated as such by hand

Text-mined or predicted regulation:
Transcription factors without a cited paper, each regulates transcription of [this gene product]: A0A8I5ZMQ8, Egr1, Ets1, Foxp1, Hnf4a, Mitf, Prdm14 [PAZAR, DoRothEA confidence D]

Target: Efcab8
Identifier: A0A8I6AS75